Organism: Sorangium cellulosum So ce56, genome GCF_000067165.1 (Myxococcota); 8 of 11 orthologous groups of one pathway present.

- Cdd, Cytidine deaminase (COG0295; EC 3.5.4.5): SCE_RS30120 (WP_012238491.1, 154 aa)
  (1) cytidine + H2O + H(+) = uridine + NH4(+). (2) 2'-deoxycytidine + H2O + H(+) = 2'-deoxyuridine + NH4(+)
- SsnA, Cytosine deaminase (COG0402; EC 3.5.4.1): SCE_RS00285 (WP_012232690.1, 1106 aa), SCE_RS05015 (WP_012233595.1, 387 aa), SCE_RS05705 (WP_012233727.1, 425 aa), SCE_RS06040 (WP_231864708.1, 453 aa)
  cytosine + H2O + H(+) = uracil + NH4(+)
- Upp, Uracil phosphoribosyltransferase (COG0035; EC 2.4.2.9): SCE_RS12640 (WP_231864812.1, 248 aa)
  UMP + diphosphate = 5-phospho-alpha-D-ribose 1-diphosphate + uracil
- PyrR, Uracil phosphoribosyltransferase (COG2065; EC 2.4.2.9): SCE_RS19590 (WP_012236451.1, 187 aa)
  UMP + diphosphate = 5-phospho-alpha-D-ribose 1-diphosphate + uracil
- DeoA, Thymidine phosphorylase (COG0213; EC 2.4.2.4): SCE_RS12485 (WP_012235068.1, 436 aa)
  thymidine + phosphate = 2-deoxy-alpha-D-ribose 1-phosphate + thymine
- NrdB, Ribonucleotide reductase beta subunit (COG0208; EC 1.17.4.1): SCE_RS19875 (WP_012236506.1, 339 aa)
  a 2'-deoxyribonucleoside 5'-diphosphate + [thioredoxin]-disulfide + H2O = a ribonucleoside 5'-diphosphate + [thioredoxin]-dithiol
- NrdA, Ribonucleotide reductase alpha subunit (COG0209; EC 1.17.4.1): SCE_RS01980 (WP_012233014.1, 1134 aa), SCE_RS19870 (WP_012236505.1, 838 aa)
  a 2'-deoxyribonucleoside 5'-diphosphate + [thioredoxin]-disulfide + H2O = a ribonucleoside 5'-diphosphate + [thioredoxin]-dithiol
- URH1, Pyrimidine-specific ribonucleoside hydrolase (COG1957; EC 3.2.2.8): SCE_RS25460 (WP_012237593.1, 300 aa)
  a pyrimidine ribonucleoside + H2O = a pyrimidine nucleobase + D-ribose
Not found in this genome: Udk (COG0572), Tdk (COG1435), Udp (COG2820)

Pathway or system: Pyrimidine salvage.
